A KEGG organism pathway
Organism: Shewanella khirikhana (Prokaryotes > Bacteria > other Gammaproteobacteria > Shewanella)
The steps and any description are KEGG's general ones. This genome's genes are matched to them by orthology.

Reactions:
- L-Glutamate => L-Glutamyl 5-phosphate. ATP + L-Glutamate <=> ADP + L-Glutamyl 5-phosphate (R00239, EC 2.7.2.11). Catalysed by glutamate 5-kinase: proB (STH12_02310).
- L-Glutamyl 5-phosphate => L-Glutamate 5-semialdehyde. L-Glutamate 5-semialdehyde + Orthophosphate + NADP+ <=> L-Glutamyl 5-phosphate + NADPH + H+ (R03313, EC 1.2.1.41). Catalysed by glutamate-5-semialdehyde dehydrogenase: proA (STH12_02309).

This pathway is Carbapenem biosynthesis - Shewanella khirikhana.
KEGG pathway skh00332
Class: Metabolism > Biosynthesis of other secondary metabolites

Carbapenems are broad-spectrum beta-lactam antibiotics, which are often considered as the antibiotics of last resort. A naturally occurring carbapenem, thienamycin, was first discovered in Streptomyces cattleya. This diagram shows how a simple carbapenem, carbapenem-3-carboxylate, is synthesized from malonyl-CoA and pyrroline-5-carboxylate. For structurally complex carbapenems, such as thienamycin, olivanic acid, epi-thienamycin and carbapenems of the OA-6129 group, uncertainty remains about the mechanism and timing for the inversion of the C-5 carbapenam bridgehead, the desaturation of the C-2/C-3 bond and the attachment of the C-2 and C-6 side chains.
